RNA processing > RNA 3'-end processing > snRNA maturation > DSP snRNA processing complex > component DSP2
Avicennia marina, MapMan bin assignment (PLAZA 5.0)

Identifier: 16.3.2.1.2
Parent bin: RNA processing > RNA 3'-end processing > snRNA maturation > DSP snRNA processing complex

Genes assigned to this bin (1):
- MSTRG.19666
